Organism: Pseudideonella sakaiensis. Proteins placed by automatic annotation (unreviewed entries).

Sub-pathway: 7,8-dihydroneopterin triphosphate from GTP
Step 1 of 1: GTP cyclohydrolase I (EC 3.5.4.16). Genes: ISF6_1191 (A0A0K8NZR4), folE2 (ISF6_1932, A0A0K8P0B4)
  GTP + H2O = 7,8-dihydroneopterin 3'-triphosphate + formate + H(+) [RHEA:17473]

Pathway: 7,8-dihydroneopterin triphosphate biosynthesis (cofactor biosynthesis) in Pseudideonella sakaiensis.
